One subsystem of ecModel_batch_improved (Yeast-Species-GEMs, ec_Lachancea_thermotolerans_GEM), a genome-scale metabolic model of Lachancea thermotolerans: 67 reactions and 35 genes.

1. 4-hydroxy-L-threonine synthase, EC 4.2.3.1
   4-(phosphonooxy)-L-threonine + H2O => 4-hydroxy-L-threonine + phosphate  (cytoplasm)
   Genes: C5DBY5_LACTC

2. alanine glyoxylate aminotransferase, EC 2.6.1.44
   glyoxylate + L-alanine => L-glycine + pyruvate  (cytoplasm)
   Genes: C5DNN3_LACTC

3. glycine hydroxymethyltransferase (reversible) (arm)
   5,10-methylenetetrahydrofolate + H2O + L-glycine => pmet_r_0502_REV  (cytoplasm)
   Genes: C5DNN2_LACTC or C5E343_LACTC

4. glycine hydroxymethyltransferase (reversible) (No1)
   1.7581e-05 prot_C5DNN2 + pmet_r_0502_REV => L-serine + THF  (cytoplasm)
   Genes: C5DNN2_LACTC

5. L-serine deaminase, EC 4.3.1.17, 4.3.1.19
   L-serine => ammonium + pyruvate  (cytoplasm)
   Genes: C5DJY9_LACTC

6. L-serine dehydrogenase, EC 1.1.1.381
   L-serine + NADP(+) => H+ + L-alpha-formylglycine + NADPH  (cytoplasm)
   Genes: C5DF83_LACTC

7. cystathionine beta-synthase (No1)
   L-homocysteine + L-serine + 1.292e-05 prot_C5DGC1 => H2O + L-cystathionine  (cytoplasm)
   Genes: C5DGC1_LACTC

8. cystathionine g-lyase, EC 4.4.1.1
   H2O + L-cystathionine => 2-oxobutanoate + ammonium + L-cysteine  (cytoplasm)
   Genes: C5DG64_LACTC

9. O-succinylhomoserine lyase (L-cysteine), EC 4.4.1.1
   L-cysteine + O-succinyl-L-homoserine => H+ + L-cystathionine + succinate  (cytoplasm)
   Genes: C5DFU1_LACTC or C5DLF9_LACTC or C5DG64_LACTC

10. O-succinylhomoserine lyase (L-cysteine) (reversible), EC 4.4.1.1
   H+ + L-cystathionine + succinate => L-cysteine + O-succinyl-L-homoserine  (cytoplasm)
   Genes: C5DFU1_LACTC or C5DLF9_LACTC or C5DG64_LACTC

11. glycine hydroxymethyltransferase (arm)
   L-serine + THF => pmet_r_0502  (cytoplasm)
   Genes: C5DNN2_LACTC or C5E343_LACTC

12. glycine hydroxymethyltransferase (No1)
   pmet_r_0502 + 1.8519e-05 prot_C5DNN2 => 5,10-methylenetetrahydrofolate + H2O + L-glycine  (cytoplasm)
   Genes: C5DNN2_LACTC

13. glycine hydroxymethyltransferase (No2)
   pmet_r_0502 + 1.8519e-05 prot_C5E343 => 5,10-methylenetetrahydrofolate + H2O + L-glycine  (cytoplasm)
   Genes: C5E343_LACTC

14. tryptophan synthase (indoleglycerol phosphate) (No1)
   1-C-(indol-3-yl)glycerol 3-phosphate + L-serine + 0.012456 prot_C5DHV1 => glyceraldehyde 3-phosphate + H2O + L-tryptophan  (cytoplasm)
   Genes: C5DHV1_LACTC

15. glycine hydroxymethyltransferase (reversible) (No2)
   1.7581e-05 prot_C5E343 + pmet_r_0502_REV => L-serine + THF  (cytoplasm)
   Genes: C5E343_LACTC

16. sedoheptulose bisphosphatase, EC 3.1.3.37
   sedoheptulose 1,7-bisphosphate => phosphate + sedoheptulose 7-phosphate  (cytoplasm)
   Genes: C5DKP1_LACTC

17. aspartate kinase (No1)
   ATP + L-aspartate + 1.2237e-06 prot_C5DBN1 => 4-phospho-L-aspartate + ADP  (cytoplasm)
   Genes: C5DBN1_LACTC

18. aspartate-semialdehyde dehydrogenase, EC 1.2.1.11
   4-phospho-L-aspartate + H+ + NADPH => L-aspartate 4-semialdehyde + NADP(+) + phosphate  (cytoplasm)
   Genes: C5DMV0_LACTC

19. homoserine dehydrogenase (NADH) (No1)
   H+ + L-aspartate 4-semialdehyde + NADH + 1.2302e-05 prot_C5DFS1 => L-homoserine + NAD  (cytoplasm)
   Genes: C5DFS1_LACTC

20. homoserine kinase, EC 2.7.1.39
   ATP + L-homoserine => ADP + H+ + O-phospho-L-homoserine  (cytoplasm)
   Genes: C5DM98_LACTC

21. threonine synthase, EC 4.2.3.1
   H2O + O-phospho-L-homoserine => L-threonine + phosphate  (cytoplasm)
   Genes: C5DBY5_LACTC

22. L-threonine deaminase, EC 4.3.1.17, 4.3.1.19
   L-threonine => 2-oxobutanoate + ammonium  (cytoplasm)
   Genes: C5DJY9_LACTC

23. threonine aldolase, EC 4.1.2.48
   L-threonine => acetaldehyde + L-glycine  (cytoplasm)
   Genes: C5DDR4_LACTC

24. homoserine dehydrogenase (NADP) (No1)
   H+ + L-aspartate 4-semialdehyde + NADPH + 1.2302e-05 prot_C5DFS1 => L-homoserine + NADP(+)  (cytoplasm)
   Genes: C5DFS1_LACTC

25. L-allo-threonine dehydrogenase, EC 1.1.1.381
   L-allothreonine + NADP(+) => H+ + L-2-amino-3-oxobutanoate + NADPH  (cytoplasm)
   Genes: C5DF83_LACTC

26. L-allo-threonine dehydrogenase (reversible), EC 1.1.1.381
   H+ + L-2-amino-3-oxobutanoate + NADPH => L-allothreonine + NADP(+)  (cytoplasm)
   Genes: C5DF83_LACTC

27. L-allo-threonine aldolase, EC 4.1.2.48
   L-allothreonine => acetaldehyde + L-glycine  (cytoplasm)
   Genes: C5DDR4_LACTC

28. L-threonine deaminase (No1)
   L-threonine [mitochondrion] + 9.6787e-07 prot_C5DCQ0 [cytoplasm] => 2-oxobutanoate [mitochondrion] + ammonium [mitochondrion]
   Genes: C5DCQ0_LACTC

29. pyruvate dehydrogenase (No1)
   CoA [mitochondrion] + NAD [mitochondrion] + pyruvate [mitochondrion] + 3.9739e-06 prot_C5DBI9 [cytoplasm] + 3.9739e-06 prot_C5DCC4 [cytoplasm] + 3.9739e-06 prot_C5DMH5 [cytoplasm] + 3.9739e-06 prot_C5DN45 [cytoplasm] + 3.9739e-06 prot_C5E2N9 [cytoplasm] => acetyl-CoA [mitochondrion] + CO2 [mitochondrion] + NADH [mitochondrion]
   Genes: C5E2N9_LACTC and C5DN45_LACTC and C5DBI9_LACTC and C5DCC4_LACTC and C5DMH5_LACTC

30. tetrahydrofolate aminomethyltransferase (No1)
   5,10-methenyl-THF [mitochondrion] + H2O [mitochondrion] + 3.0899e-07 prot_C5DBI9 [cytoplasm] + 3.0899e-07 prot_C5DEC3 [cytoplasm] + 3.0899e-07 prot_C5DFY8 [cytoplasm] + 3.0899e-07 prot_C5E278 [cytoplasm] => 5-formyltetrahydrofolic acid [mitochondrion] + H+ [mitochondrion]
   Genes: C5DFY8_LACTC and C5DEC3_LACTC and C5DBI9_LACTC and C5E278_LACTC

31. PS synthase (1-16:0, 2-16:1), ER membrane (No1)
   CDP-diacylglycerol (1-16:0, 2-16:1) [endoplasmic reticulum membrane] + L-serine [endoplasmic reticulum membrane] + 0.00017921 prot_C5DLM8 [cytoplasm] => H+ [endoplasmic reticulum membrane] + CMP [endoplasmic reticulum membrane] + phosphatidyl-L-serine (1-16:0, 2-16:1) [endoplasmic reticulum membrane]
   Genes: C5DLM8_LACTC

32. PS synthase (1-16:1, 2-16:1), ER membrane (No1)
   CDP-diacylglycerol (1-16:1, 2-16:1) [endoplasmic reticulum membrane] + L-serine [endoplasmic reticulum membrane] + 0.00017921 prot_C5DLM8 [cytoplasm] => H+ [endoplasmic reticulum membrane] + CMP [endoplasmic reticulum membrane] + phosphatidyl-L-serine (1-16:1, 2-16:1) [endoplasmic reticulum membrane]
   Genes: C5DLM8_LACTC

33. PS synthase (1-18:0, 2-16:1), ER membrane (No1)
   CDP-diacylglycerol (1-18:0, 2-16:1) [endoplasmic reticulum membrane] + L-serine [endoplasmic reticulum membrane] + 0.00017921 prot_C5DLM8 [cytoplasm] => H+ [endoplasmic reticulum membrane] + CMP [endoplasmic reticulum membrane] + phosphatidyl-L-serine (1-18:0, 2-16:1) [endoplasmic reticulum membrane]
   Genes: C5DLM8_LACTC

34. PS synthase (1-18:1, 2-16:1), ER membrane (No1)
   CDP-diacylglycerol (1-18:1, 2-16:1) [endoplasmic reticulum membrane] + L-serine [endoplasmic reticulum membrane] + 0.00017921 prot_C5DLM8 [cytoplasm] => H+ [endoplasmic reticulum membrane] + CMP [endoplasmic reticulum membrane] + phosphatidyl-L-serine (1-18:1, 2-16:1) [endoplasmic reticulum membrane]
   Genes: C5DLM8_LACTC

35. PS synthase (1-16:0, 2-18:1), ER membrane (No1)
   CDP-diacylglycerol (1-16:0, 2-18:1) [endoplasmic reticulum membrane] + L-serine [endoplasmic reticulum membrane] + 0.00017921 prot_C5DLM8 [cytoplasm] => H+ [endoplasmic reticulum membrane] + CMP [endoplasmic reticulum membrane] + phosphatidyl-L-serine (1-16:0, 2-18:1) [endoplasmic reticulum membrane]
   Genes: C5DLM8_LACTC

36. PS synthase (1-16:1, 2-18:1), ER membrane (No1)
   CDP-diacylglycerol (1-16:1, 2-18:1) [endoplasmic reticulum membrane] + L-serine [endoplasmic reticulum membrane] + 0.00017921 prot_C5DLM8 [cytoplasm] => H+ [endoplasmic reticulum membrane] + CMP [endoplasmic reticulum membrane] + phosphatidyl-L-serine (1-16:1, 2-18:1) [endoplasmic reticulum membrane]
   Genes: C5DLM8_LACTC

37. PS synthase (1-18:0, 2-18:1), ER membrane (No1)
   CDP-diacylglycerol (1-18:0, 2-18:1) [endoplasmic reticulum membrane] + L-serine [endoplasmic reticulum membrane] + 0.00017921 prot_C5DLM8 [cytoplasm] => H+ [endoplasmic reticulum membrane] + CMP [endoplasmic reticulum membrane] + phosphatidyl-L-serine (1-18:0, 2-18:1) [endoplasmic reticulum membrane]
   Genes: C5DLM8_LACTC

38. PS synthase (1-18:1, 2-18:1), ER membrane (No1)
   CDP-diacylglycerol (1-18:1, 2-18:1) [endoplasmic reticulum membrane] + L-serine [endoplasmic reticulum membrane] + 0.00017921 prot_C5DLM8 [cytoplasm] => H+ [endoplasmic reticulum membrane] + CMP [endoplasmic reticulum membrane] + phosphatidyl-L-serine (1-18:1, 2-18:1) [endoplasmic reticulum membrane]
   Genes: C5DLM8_LACTC

39. phosphoserine phosphatase (L-serine), EC 3.1.3.3
   3-phospho-serine + H2O => L-serine + phosphate  (cytoplasm)
   Genes: C5DC98_LACTC

40. 5-aminolevulinate synthase (No1)
   H+ [mitochondrion] + L-glycine [mitochondrion] + succinyl-CoA [mitochondrion] + 0.00042215 prot_C5DI86 [cytoplasm] => 5-aminolevulinate [mitochondrion] + CO2 [mitochondrion] + CoA [mitochondrion]
   Genes: C5DI86_LACTC

41. diphosphoglyceromutase (No1)
   1,3-bisphospho-D-glycerate + 5.2411e-07 prot_C5DMB1 => 2,3-bisphospho-D-glyceric acid + H+  (cytoplasm)
   Genes: C5DMB1_LACTC

42. diphosphoglyceromutase (reversible) (No1)
   2,3-bisphospho-D-glyceric acid + H+ + 5.2411e-07 prot_C5DMB1 => 1,3-bisphospho-D-glycerate  (cytoplasm)
   Genes: C5DMB1_LACTC

43. glycine cleavage system (No1)
   L-glycine [mitochondrion] + NAD [mitochondrion] + THF [mitochondrion] + 3.0899e-07 prot_C5DBI9 [cytoplasm] + 3.0899e-07 prot_C5DEC3 [cytoplasm] + 3.0899e-07 prot_C5DFY8 [cytoplasm] + 3.0899e-07 prot_C5E278 [cytoplasm] => 5,10-methylenetetrahydrofolate [mitochondrion] + ammonium [mitochondrion] + CO2 [mitochondrion] + NADH [mitochondrion]
   Genes: C5DFY8_LACTC and C5DEC3_LACTC and C5DBI9_LACTC and C5E278_LACTC

44. glycine hydroxymethyltransferase (reversible) (arm)
   5,10-methylenetetrahydrofolate + H2O + L-glycine => pmet_r_0503_REV  (mitochondrion)
   Genes: C5DNN2_LACTC or C5E343_LACTC

45. glycine hydroxymethyltransferase (reversible) (No1)
   1.7581e-05 prot_C5DNN2 [cytoplasm] + pmet_r_0503_REV [mitochondrion] => L-serine [mitochondrion] + THF [mitochondrion]
   Genes: C5DNN2_LACTC

46. glycine hydroxymethyltransferase (arm)
   L-serine + THF => pmet_r_0503  (mitochondrion)
   Genes: C5DNN2_LACTC or C5E343_LACTC

47. glycine hydroxymethyltransferase (No1)
   1.8519e-05 prot_C5DNN2 [cytoplasm] + pmet_r_0503 [mitochondrion] => 5,10-methylenetetrahydrofolate [mitochondrion] + H2O [mitochondrion] + L-glycine [mitochondrion]
   Genes: C5DNN2_LACTC

48. glycine-cleavage complex (lipoamide) (No1)
   H+ [mitochondrion] + L-glycine [mitochondrion] + lipoamide [mitochondrion] + 4.2801e-07 prot_C5DBI9 [cytoplasm] + 4.2801e-07 prot_C5DEC3 [cytoplasm] + 4.2801e-07 prot_C5DFY8 [cytoplasm] + 4.2801e-07 prot_C5E278 [cytoplasm] => CO2 [mitochondrion] + S(8)-aminomethyldihydrolipoamide [mitochondrion]
   Genes: C5DFY8_LACTC and C5DEC3_LACTC and C5DBI9_LACTC and C5E278_LACTC

49. glycine-cleavage system (lipoamide) (No1)
   S(8)-aminomethyldihydrolipoamide [mitochondrion] + THF [mitochondrion] + 3.0899e-07 prot_C5DBI9 [cytoplasm] + 3.0899e-07 prot_C5DEC3 [cytoplasm] + 3.0899e-07 prot_C5DFY8 [cytoplasm] + 3.0899e-07 prot_C5E278 [cytoplasm] => 5,10-methylenetetrahydrofolate [mitochondrion] + ammonium [mitochondrion] + dihydrolipoamide [mitochondrion]
   Genes: C5DFY8_LACTC and C5DEC3_LACTC and C5DBI9_LACTC and C5E278_LACTC

50. glycine-cleavage complex (lipoamide) (arm)
   dihydrolipoamide + NAD => pmet_r_0505  (mitochondrion)
   Genes: (C5DFY8_LACTC and C5DEC3_LACTC and C5DBI9_LACTC and C5E278_LACTC) or (C5DMW4_LACTC and C5DBI9_LACTC and C5DMI7_LACTC)

51. glycine-cleavage complex (lipoamide) (No1)
   3.0899e-07 prot_C5DBI9 [cytoplasm] + 3.0899e-07 prot_C5DEC3 [cytoplasm] + 3.0899e-07 prot_C5DFY8 [cytoplasm] + 3.0899e-07 prot_C5E278 [cytoplasm] + pmet_r_0505 [mitochondrion] => H+ [mitochondrion] + lipoamide [mitochondrion] + NADH [mitochondrion]
   Genes: C5DFY8_LACTC and C5DEC3_LACTC and C5DBI9_LACTC and C5E278_LACTC

52. oxoglutarate dehydrogenase (lipoamide) (No1)
   2-oxoglutarate [mitochondrion] + H+ [mitochondrion] + lipoamide [mitochondrion] + 4.2801e-07 prot_C5DBI9 [cytoplasm] + 4.2801e-07 prot_C5DMI7 [cytoplasm] + 4.2801e-07 prot_C5DMW4 [cytoplasm] => CO2 [mitochondrion] + S(8)-succinyldihydrolipoamide [mitochondrion]
   Genes: C5DMW4_LACTC and C5DBI9_LACTC and C5DMI7_LACTC

53. oxoglutarate dehydrogenase (dihydrolipoamide S-succinyltransferase) (No1)
   CoA [mitochondrion] + S(8)-succinyldihydrolipoamide [mitochondrion] + 3.0899e-07 prot_C5DBI9 [cytoplasm] + 3.0899e-07 prot_C5DMI7 [cytoplasm] + 3.0899e-07 prot_C5DMW4 [cytoplasm] => dihydrolipoamide [mitochondrion] + succinyl-CoA [mitochondrion]
   Genes: C5DMW4_LACTC and C5DBI9_LACTC and C5DMI7_LACTC

54. glycine-cleavage complex (lipoamide) (No2)
   3.0899e-07 prot_C5DBI9 [cytoplasm] + pmet_r_0505 [mitochondrion] + 3.0899e-07 prot_C5DMI7 [cytoplasm] + 3.0899e-07 prot_C5DMW4 [cytoplasm] => H+ [mitochondrion] + lipoamide [mitochondrion] + NADH [mitochondrion]
   Genes: C5DMW4_LACTC and C5DBI9_LACTC and C5DMI7_LACTC

55. glycine-cleavage complex (lipoylprotein) (No1)
   H+ [mitochondrion] + L-glycine [mitochondrion] + lipoylprotein [mitochondrion] + 3.0899e-07 prot_C5DBI9 [cytoplasm] + 3.0899e-07 prot_C5DEC3 [cytoplasm] + 3.0899e-07 prot_C5DFY8 [cytoplasm] + 3.0899e-07 prot_C5E278 [cytoplasm] => CO2 [mitochondrion] + S(8)-aminomethyldihydrolipoylprotein [mitochondrion]
   Genes: C5DFY8_LACTC and C5DEC3_LACTC and C5DBI9_LACTC and C5E278_LACTC

56. glycine-cleavage complex (lipoylprotein) (No1)
   S(8)-aminomethyldihydrolipoylprotein [mitochondrion] + THF [mitochondrion] + 3.0899e-07 prot_C5DBI9 [cytoplasm] + 3.0899e-07 prot_C5DEC3 [cytoplasm] + 3.0899e-07 prot_C5DFY8 [cytoplasm] + 3.0899e-07 prot_C5E278 [cytoplasm] => 5,10-methylenetetrahydrofolate [mitochondrion] + ammonium [mitochondrion] + dihydrolipoylprotein [mitochondrion]
   Genes: C5DFY8_LACTC and C5DEC3_LACTC and C5DBI9_LACTC and C5E278_LACTC

57. glycine-cleavage complex (lipoylprotein) (No1)
   dihydrolipoylprotein [mitochondrion] + NAD [mitochondrion] + 3.0899e-07 prot_C5DBI9 [cytoplasm] + 3.0899e-07 prot_C5DEC3 [cytoplasm] + 3.0899e-07 prot_C5DFY8 [cytoplasm] + 3.0899e-07 prot_C5E278 [cytoplasm] => H+ [mitochondrion] + lipoylprotein [mitochondrion] + NADH [mitochondrion]
   Genes: C5DFY8_LACTC and C5DEC3_LACTC and C5DBI9_LACTC and C5E278_LACTC

58. glycine hydroxymethyltransferase (No2)
   1.8519e-05 prot_C5E343 [cytoplasm] + pmet_r_0503 [mitochondrion] => 5,10-methylenetetrahydrofolate [mitochondrion] + H2O [mitochondrion] + L-glycine [mitochondrion]
   Genes: C5E343_LACTC

59. glycine hydroxymethyltransferase (reversible) (No2)
   1.7581e-05 prot_C5E343 [cytoplasm] + pmet_r_0503_REV [mitochondrion] => L-serine [mitochondrion] + THF [mitochondrion]
   Genes: C5E343_LACTC

60. phosphoglycerate dehydrogenase (No1)
   3-phosphonato-D-glycerate(3-) + NAD + 2.3304e-08 prot_C5DBS7 => 3-phospho-hydroxypyruvate + H+ + NADH  (cytoplasm)
   Genes: C5DBS7_LACTC

61. phosphoserine transaminase (No1)
   3-phospho-hydroxypyruvate + L-glutamate + 1.225e-05 prot_C5DN86 => 2-oxoglutarate + 3-phospho-serine  (cytoplasm)
   Genes: C5DN86_LACTC

62. phosphoglycerate mutase (arm)
   3-phosphonato-D-glycerate(3-) => pmet_r_0893  (cytoplasm)
   Genes: C5DF76_LACTC or C5DMB1_LACTC

63. phosphoglycerate mutase (No1)
   pmet_r_0893 + 5.2411e-07 prot_C5DF76 => 2-phospho-D-glyceric acid  (cytoplasm)
   Genes: C5DF76_LACTC

64. phosphoglycerate mutase (reversible) (arm)
   2-phospho-D-glyceric acid => pmet_r_0893_REV  (cytoplasm)
   Genes: C5DF76_LACTC or C5DMB1_LACTC

65. phosphoglycerate mutase (reversible) (No1)
   5.2411e-07 prot_C5DF76 + pmet_r_0893_REV => 3-phosphonato-D-glycerate(3-)  (cytoplasm)
   Genes: C5DF76_LACTC

66. phosphoglycerate mutase (reversible) (No2)
   5.2411e-07 prot_C5DMB1 + pmet_r_0893_REV => 3-phosphonato-D-glycerate(3-)  (cytoplasm)
   Genes: C5DMB1_LACTC

67. phosphoglycerate mutase (No2)
   5.2411e-07 prot_C5DMB1 + pmet_r_0893 => 2-phospho-D-glyceric acid  (cytoplasm)
   Genes: C5DMB1_LACTC

Genes: C5DBY5_LACTC, C5DNN3_LACTC, C5DMV0_LACTC, C5DG64_LACTC, C5DM98_LACTC, C5DDR4_LACTC, C5DF83_LACTC, C5DJY9_LACTC, C5DFU1_LACTC, C5DLF9_LACTC, C5DC98_LACTC, C5DKP1_LACTC, C5DI86_LACTC, C5DBN1_LACTC, C5DGC1_LACTC, C5DMB1_LACTC, C5DFY8_LACTC, C5DEC3_LACTC, C5DBI9_LACTC, C5E278_LACTC, C5DNN2_LACTC, C5E343_LACTC, C5DMW4_LACTC, C5DMI7_LACTC, C5DFS1_LACTC, C5DCQ0_LACTC, C5DBS7_LACTC, C5DF76_LACTC, C5DN86_LACTC, C5E2N9_LACTC, C5DN45_LACTC, C5DCC4_LACTC, C5DMH5_LACTC, C5DHV1_LACTC, C5DLM8_LACTC

Subsystem: Glycine, serine and threonine metabolism